Chemokine signaling (part 1 of 2)
Organism: Bos taurus. WikiPathways WP3929.
This pathway was inferred from Mus musculus pathway "Chemokine signaling pathway", WP2292 revision 89521, with a 91.0% conversion rate.
Classified as: chemokine mediated signaling pathway

Chemokines are small  cytokines, or signaling proteins, secreted by cells. A major rol of chemokines is to act as chemoattractants in guiding migration of cells. Chemokine signals are transduced by G-protein coupled receptors, which dissociate to activate diverse downstream pathways resulting in cellular polarization and actin reorganization.

This pathway was adapted from KEGG.

Proteins on this pathway have targeted assays available via the CPTAC Assay Portal.

How the pathway is wired (the order is not curated; it follows the arrows of the diagram):
1. mmu:100039053 mmu:100039863 mmu:100504977 mmu:14825 mmu:15945 mmu:16963 mmu:17329 mmu:18829 mmu:20290 mmu:20292 mmu:20293 mmu:20295 mmu:20296 mmu:20297 mmu:20299 mmu:20300 mmu:20301 mmu:20302 mmu:20303 mmu:20304 mmu:20305 mmu:20306 mmu:20307 mmu:20308 mmu:20309 mmu:20310 mmu:20311 mmu:20312 mmu:20315 mmu:24047 mmu:541307 mmu:55985 mmu:56066 mmu:56221 mmu:56744 mmu:56838 mmu:57266 mmu:57349 mmu:65956 mmu:66102 (CXCL16, CCL27, CCL22, CCL17, PPBP, CCL4, CCL7, CXCL11, CCL15, CX3CL1, PF4, CXCL5, CCL1, CCL11, CXCL9, CXCL14, Ccl8, CCL21, XCL1 (XCL2), CXCL12, CXCL3, CXCL10, CCL24, CCL3 (LOC616364), CCL28, Ccl2, Cxcl15, CCL19, CCL25, c-C motif chemokine 12-like, CXCL13, CCL26, CCL5, CCL20) leads to mmu:12145 mmu:12458 mmu:12765 mmu:12766 mmu:12767 mmu:12768 mmu:12769 mmu:12770 mmu:12771 mmu:12772 mmu:12773 mmu:12774 mmu:12775 mmu:12776 mmu:12777 mmu:13051 mmu:227288 mmu:23832 mmu:80901 (CX3CR1, CCR8, CCR1, CCR3, XCR1, CCR10, CCR7, CXCR6, CCR4, CXCR4, CXCR3, CCR2, CCR6, CCR9, CXCR1, CXCR5) (dashed line; PPrel;2;1; activation; -->)
2. mmu:12145 mmu:12458 mmu:12765 mmu:12766 mmu:12767 mmu:12768 mmu:12769 mmu:12770 mmu:12771 mmu:12772 mmu:12773 mmu:12774 mmu:12775 mmu:12776 mmu:12777 mmu:13051 mmu:227288 mmu:23832 mmu:80901 (CX3CR1, CCR8, CCR1, CCR3, XCR1, CCR10, CCR7, CXCR6, CCR4, CXCR4, CXCR3, CCR2, CCR6, CCR9, CXCR1, CXCR5) leads to mmu:16452 mmu:16453 (JAK2, JAK3) (dashed line; PPrel;1;3; activation; -->)
3. mmu:12145 mmu:12458 mmu:12765 mmu:12766 mmu:12767 mmu:12768 mmu:12769 mmu:12770 mmu:12771 mmu:12772 mmu:12773 mmu:12774 mmu:12775 mmu:12776 mmu:12777 mmu:13051 mmu:227288 mmu:23832 mmu:80901 (CX3CR1, CCR8, CCR1, CCR3, XCR1, CCR10, CCR7, CXCR6, CCR4, CXCR4, CXCR3, CCR2, CCR6, CCR9, CXCR1, CXCR5) leads to mmu:14677 mmu:14678 mmu:14679 (GNAI2, GNAI3, GNAI1) (dashed line; PPrel;1;17; activation; -->)
4. mmu:16452 mmu:16453 (JAK2, JAK3) leads to mmu:20846 mmu:20847 mmu:20848 mmu:20851 (STAT1, STAT2, STAT5B, STAT3) (dashed line; PPrel;3;43; activation; -->)
5. mmu:20846 mmu:20847 mmu:20848 mmu:20851 (STAT1, STAT2, STAT5B, STAT3) -> Cytokine production Cellular growth and differentiation Cell survival Migration Apoptosis (transcription/translation)
6. mmu:14677 mmu:14678 mmu:14679 (GNAI2, GNAI3, GNAI1) inhibits mmu:104110 mmu:104111 mmu:11512 mmu:11513 mmu:11514 mmu:11515 mmu:210044 mmu:224129 mmu:432530 (ADCY2, ADCY5, ADCY7, ADCY3, ADCY4, ADCY8, ADCY9, ADCY1, ADCY6) (PPrel;17;30; inhibition; --|)
7. mmu:14677 mmu:14678 mmu:14679 (GNAI2, GNAI3, GNAI1) leads to mmu:12988 mmu:14191 mmu:15162 mmu:17096 mmu:666513 (Gm11787, CSK, LYN, FGR, HCK) (dashed line; PPrel;17;7; activation; -->)
8. mmu:14677 mmu:14678 mmu:14679 (GNAI2, GNAI3, GNAI1) -- mmu:100042311 mmu:100043318 mmu:100043507 mmu:100503710 mmu:14688 mmu:14693 mmu:14695 mmu:14696 mmu:14697 mmu:14699 mmu:14700 mmu:14701 mmu:14702 mmu:14704 mmu:14706 mmu:14707 mmu:14708 mmu:14709 mmu:14710 mmu:436049 mmu:64337 mmu:66066 (GNGT2, GNG4, GNG10, Gm5741, GNB5, GNG5, GNB3, GNG11, GNG2, GNG7, GNB1, Gm4356, GNG12, guanine nucleotide-binding protein G(I)/G(S)/G(O) subunit gamma-12-like, GNG8, GNGT1, GNB4, Gm3785, GNG13, GNB2, GNG3) (PPrel;17;18; dissociation; -+-)
9. mmu:104110 mmu:104111 mmu:11512 mmu:11513 mmu:11514 mmu:11515 mmu:210044 mmu:224129 mmu:432530 (ADCY2, ADCY5, ADCY7, ADCY3, ADCY4, ADCY8, ADCY9, ADCY1, ADCY6) leads to mmu:18747 mmu:18749 mmu:19108 (PRKACG, PRKACB, PRKX (LOC505773)) (PPrel;30;40; compound; 39)
10. mmu:12988 mmu:14191 mmu:15162 mmu:17096 mmu:666513 (Gm11787, CSK, LYN, FGR, HCK) leads to mmu:20416 mmu:20418 mmu:216148 mmu:271849 (SHC1, SHC3, SHC2, SHC4) (dashed line; PPrel;7;16; activation; -->)
11. mmu:12988 mmu:14191 mmu:15162 mmu:17096 mmu:666513 (Gm11787, CSK, LYN, FGR, HCK) leads to mmu:18706 mmu:18707 mmu:18708 mmu:18709 mmu:18710 mmu:30955 mmu:320207 mmu:74769 (PIK3R1, PIK3R2, PIK3R3, PIK3CB, PIK3CD, PIK3R5, PIK3CA, PIK3CG) (dashed line; PPrel;7;10; activation; -->)
12. mmu:12988 mmu:14191 mmu:15162 mmu:17096 mmu:666513 (Gm11787, CSK, LYN, FGR, HCK) leads to ITK (dashed line; PPrel;7;28; activation; -->)
13. mmu:12988 mmu:14191 mmu:15162 mmu:17096 mmu:666513 (Gm11787, CSK, LYN, FGR, HCK) leads to PTK2B (dashed line; PPrel;7;41; activation; -->)
14. mmu:12988 mmu:14191 mmu:15162 mmu:17096 mmu:666513 (Gm11787, CSK, LYN, FGR, HCK) leads to PTK2 (dashed line; PPrel;7;6; activation; -->)
15. mmu:20416 mmu:20418 mmu:216148 mmu:271849 (SHC1, SHC3, SHC2, SHC4) -- GRB2 (PPrel;16;19; binding/association; ---)
16. GRB2 -- mmu:20662 mmu:20663 (SOS1, SOS2 (L2HGDH)) (PPrel;19;58; binding/association; ---)
17. mmu:20662 mmu:20663 (SOS1, SOS2 (L2HGDH)) leads to mmu:15461 mmu:16653 mmu:18176 (KRAS, HRAS, NRAS) (dashed line; PPrel;58;46; activation; -->)
18. mmu:15461 mmu:16653 mmu:18176 (KRAS, HRAS, NRAS) leads to mmu:109880 mmu:110157 (RAF1, BRAF) (dashed line; PPrel;46;48; activation; -->)
19. mmu:109880 mmu:110157 (RAF1, BRAF) leads to MAP2K1 (dashed line; PPrel;48;47; activation; -->)
20. MAP2K1 leads to mmu:26413 mmu:26417 (MAPK1, MAPK3) (dashed line; PPrel;47;44; activation; -->)
21. mmu:26413 mmu:26417 (MAPK1, MAPK3) -> Cytokine production Cellular growth and differentiation Cell survival Migration Apoptosis (transcription/translation)
22. mmu:18706 mmu:18707 mmu:18708 mmu:18709 mmu:18710 mmu:30955 mmu:320207 mmu:74769 (PIK3R1, PIK3R2, PIK3R3, PIK3CB, PIK3CD, PIK3R5, PIK3CA, PIK3CG) leads to mmu:15461 mmu:16653 mmu:18176 (KRAS, HRAS, NRAS) (dashed line; PPrel;10;46; activation; -->)
23. mmu:18706 mmu:18707 mmu:18708 mmu:18709 mmu:18710 mmu:30955 mmu:320207 mmu:74769 (PIK3R1, PIK3R2, PIK3R3, PIK3CB, PIK3CD, PIK3R5, PIK3CA, PIK3CG) leads to PRKCZ (dashed line; PPrel;10;52; activation; -->)
24. mmu:18706 mmu:18707 mmu:18708 mmu:18709 mmu:18710 mmu:30955 mmu:320207 mmu:74769 (PIK3R1, PIK3R2, PIK3R3, PIK3CB, PIK3CD, PIK3R5, PIK3CA, PIK3CG) leads to mmu:11651 mmu:11652 mmu:23797 (AKT2, AKT3, AKT1) (PPrel;10;45; compound; 62)
25. mmu:18706 mmu:18707 mmu:18708 mmu:18709 mmu:18710 mmu:30955 mmu:320207 mmu:74769 (PIK3R1, PIK3R2, PIK3R3, PIK3CB, PIK3CD, PIK3R5, PIK3CA, PIK3CG) leads to PREX1 (PPrel;10;57; compound; 62)
26. mmu:18706 mmu:18707 mmu:18708 mmu:18709 mmu:18710 mmu:30955 mmu:320207 mmu:74769 (PIK3R1, PIK3R2, PIK3R3, PIK3CB, PIK3CD, PIK3R5, PIK3CA, PIK3CG) leads to ITK (dashed line; PPrel;10;28; activation; -->)
27. mmu:18706 mmu:18707 mmu:18708 mmu:18709 mmu:18710 mmu:30955 mmu:320207 mmu:74769 (PIK3R1, PIK3R2, PIK3R3, PIK3CB, PIK3CD, PIK3R5, PIK3CA, PIK3CG) leads to PTK2 (dashed line; PPrel;10;6; activation; -->)
28. PRKCZ leads to mmu:26413 mmu:26417 (MAPK1, MAPK3) (dashed line; PPrel;52;44; activation; -->)
29. mmu:11651 mmu:11652 mmu:23797 (AKT2, AKT3, AKT1) inhibits FOXO3 (PPrel;45;59; inhibition; --|)
30. mmu:11651 mmu:11652 mmu:23797 (AKT2, AKT3, AKT1) leads to mmu:12675 mmu:16150 mmu:16151 (CHUK, IKBKB, IKBKG) (PPrel;45;54; phosphorylation; +p)
31. mmu:11651 mmu:11652 mmu:23797 (AKT2, AKT3, AKT1) inhibits mmu:56637 mmu:606496 (GSK3B, GSK3A) (PPrel;45;60; inhibition; --|)
32. FOXO3 -> Cytokine production Cellular growth and differentiation Cell survival Migration Apoptosis (transcription/translation)
33. mmu:12675 mmu:16150 mmu:16151 (CHUK, IKBKB, IKBKG) leads to mmu:18035 mmu:18036 (NFKBIA, NFKBIB) (PPrel;54;55; phosphorylation; +p)
34. mmu:18035 mmu:18036 (NFKBIA, NFKBIB) -- mmu:18033 mmu:19697 (NFKB1, RELA) (PPrel;55;53; dissociation; -+-)
35. mmu:18035 mmu:18036 (NFKBIA, NFKBIB) stimulates Ubiquitin mediated proteolysis (dashed line)
36. mmu:18033 mmu:19697 (NFKB1, RELA) -> Cytokine production Cellular growth and differentiation Cell survival Migration Apoptosis (transcription/translation)
37. PREX1 leads to mmu:19353 mmu:19354 (RAC2, RAC1) (dashed line; PPrel;57;51; activation; -->)
38. mmu:19353 mmu:19354 (RAC2, RAC1) stimulates Regulation of actin cytoskeleton (dashed line)
39. mmu:19353 mmu:19354 (RAC2, RAC1) leads to PAK1 (dashed line; PPrel;51;42; activation; -->)
40. PAK1 stimulates Regulation of actin cytoskeleton
41. ITK leads to mmu:22324 mmu:22325 mmu:57257 (VAV2, VAV1, VAV3) (dashed line; PPrel;28;27; activation; -->)
42. mmu:22324 mmu:22325 mmu:57257 (VAV2, VAV1, VAV3) leads to mmu:19353 mmu:19354 (RAC2, RAC1) (dashed line; PPrel;27;51; activation; -->)
43. mmu:22324 mmu:22325 mmu:57257 (VAV2, VAV1, VAV3) leads to CDC42 (dashed line; PPrel;27;29; activation; -->)
44. mmu:22324 mmu:22325 mmu:57257 (VAV2, VAV1, VAV3) leads to mmu:11848 mmu:433749 (Gm12844, Rhoa) (dashed line; PPrel;27;9; activation; -->)
45. CDC42 leads to PAK1 (dashed line; PPrel;29;42; activation; -->)
46. CDC42 leads to mmu:22376 mmu:73178 (WASL, WAS) (dashed line; PPrel;29;33; activation; -->)
47. mmu:22376 mmu:73178 (WASL, WAS) stimulates Regulation of actin cytoskeleton (dashed line)
48. mmu:11848 mmu:433749 (Gm12844, Rhoa) leads to mmu:19877 mmu:19878 (ROCK1, ROCK2) (dashed line; PPrel;9;25; activation; -->)
49. mmu:19877 mmu:19878 (ROCK1, ROCK2) stimulates Regulation of actin cytoskeleton (dashed line)
50. PTK2 leads to PXN (dashed line; PPrel;6;8; activation; -->)
51. PTK2 -- BCAR1 (PPrel;6;20; binding/association; ---)
52. BCAR1 -- mmu:12928 mmu:12929 (CRKL, CRK) (PPrel;20;22; binding/association; ---)
53. mmu:12928 mmu:12929 (CRKL, CRK) stimulates Regulation of actin cytoskeleton (dashed line)
54. PTK2B -- PXN (PPrel;41;8; binding/association; ---)
55. PTK2B -- mmu:12928 mmu:12929 (CRKL, CRK) (PPrel;41;22; binding/association; ---)
56. mmu:100042311 mmu:100043318 mmu:100043507 mmu:100503710 mmu:14688 mmu:14693 mmu:14695 mmu:14696 mmu:14697 mmu:14699 mmu:14700 mmu:14701 mmu:14702 mmu:14704 mmu:14706 mmu:14707 mmu:14708 mmu:14709 mmu:14710 mmu:436049 mmu:64337 mmu:66066 (GNGT2, GNG4, GNG10, Gm5741, GNB5, GNG5, GNB3, GNG11, GNG2, GNG7, GNB1, Gm4356, GNG12, guanine nucleotide-binding protein G(I)/G(S)/G(O) subunit gamma-12-like, GNG8, GNGT1, GNB4, Gm3785, GNG13, GNB2, GNG3) leads to mmu:18706 mmu:18707 mmu:18708 mmu:18709 mmu:18710 mmu:30955 mmu:320207 mmu:74769 (PIK3R1, PIK3R2, PIK3R3, PIK3CB, PIK3CD, PIK3R5, PIK3CA, PIK3CG) (dashed line; PPrel;18;10; activation; -->)
57. mmu:100042311 mmu:100043318 mmu:100043507 mmu:100503710 mmu:14688 mmu:14693 mmu:14695 mmu:14696 mmu:14697 mmu:14699 mmu:14700 mmu:14701 mmu:14702 mmu:14704 mmu:14706 mmu:14707 mmu:14708 mmu:14709 mmu:14710 mmu:436049 mmu:64337 mmu:66066 (GNGT2, GNG4, GNG10, Gm5741, GNB5, GNG5, GNB3, GNG11, GNG2, GNG7, GNB1, Gm4356, GNG12, guanine nucleotide-binding protein G(I)/G(S)/G(O) subunit gamma-12-like, GNG8, GNGT1, GNB4, Gm3785, GNG13, GNB2, GNG3) leads to PREX1 (dashed line; PPrel;18;57; activation; -->)
58. mmu:100042311 mmu:100043318 mmu:100043507 mmu:100503710 mmu:14688 mmu:14693 mmu:14695 mmu:14696 mmu:14697 mmu:14699 mmu:14700 mmu:14701 mmu:14702 mmu:14704 mmu:14706 mmu:14707 mmu:14708 mmu:14709 mmu:14710 mmu:436049 mmu:64337 mmu:66066 (GNGT2, GNG4, GNG10, Gm5741, GNB5, GNG5, GNB3, GNG11, GNG2, GNG7, GNB1, Gm4356, GNG12, guanine nucleotide-binding protein G(I)/G(S)/G(O) subunit gamma-12-like, GNG8, GNGT1, GNB4, Gm3785, GNG13, GNB2, GNG3) leads to mmu:18795 mmu:18796 mmu:18797 mmu:18798 (PLCB4, PLCB3, PLCB2, PLCB1) (dashed line; PPrel;18;11; activation; -->)
59. mmu:18795 mmu:18796 mmu:18797 mmu:18798 (PLCB4, PLCB3, PLCB2, PLCB1) leads to D-myo-Inositol 1,4,5-trisphosphate (dashed line; PCrel;11;13; activation; -->)
60. mmu:18795 mmu:18796 mmu:18797 mmu:18798 (PLCB4, PLCB3, PLCB2, PLCB1) leads to mmu:18751 mmu:18753 (PRKCB, PRKCD) (PPrel;11;34; compound; 12)
61. mmu:18795 mmu:18796 mmu:18797 mmu:18798 (PLCB4, PLCB3, PLCB2, PLCB1) leads to Diacylglycerol (PPrel;11;34; compound; 12)
62. D-myo-Inositol 1,4,5-trisphosphate leads to Calcium (dashed line; PCrel;11;13; activation; -->)
63. Calcium leads to RASGRP2 (dashed line; PCrel;14;31; activation; -->)
64. Calcium leads to mmu:18751 mmu:18753 (PRKCB, PRKCD) (dashed line; PCrel;14;34; activation; -->)
65. RASGRP2 leads to mmu:109905 mmu:215449 (RAP1A, RAP1B) (dashed line; PPrel;31;32; activation; -->)
66. mmu:109905 mmu:215449 (RAP1A, RAP1B) leads to CDC42 (dashed line; PPrel;32;29; activation; -->)
67. mmu:18751 mmu:18753 (PRKCB, PRKCD) leads to Degradation Chemotaxis NO induction (dashed line; PPrel;34;38; activation; -->)
68. mmu:18751 mmu:18753 (PRKCB, PRKCD) leads to NCF1 (dashed line; PPrel;34;38; activation; -->)
69. NCF1 leads to ROS production (dashed line; PPrel;34;38; activation; -->)
70. Diacylglycerol leads to RASGRP2 (dashed line; PCrel;12;31; activation; -->)
71. Diacylglycerol leads to mmu:18751 mmu:18753 (PRKCB, PRKCD) (PPrel;11;34; compound; 12)
72. mmu:110355 mmu:14772 mmu:14773 mmu:24013 mmu:26385 (GRK2, GRK6, GRK4, GRK1, GRK5) leads to mmu:12145 mmu:12458 mmu:12765 mmu:12766 mmu:12767 mmu:12768 mmu:12769 mmu:12770 mmu:12771 mmu:12772 mmu:12773 mmu:12774 mmu:12775 mmu:12776 mmu:12777 mmu:13051 mmu:227288 mmu:23832 mmu:80901 (CX3CR1, CCR8, CCR1, CCR3, XCR1, CCR10, CCR7, CXCR6, CCR4, CXCR4, CXCR3, CCR2, CCR6, CCR9, CXCR1, CXCR5) (PPrel;23;1; phosphorylation; +p)
73. mmu:109689 mmu:216869 (ARRB2, ARRB1) -- mmu:12145 mmu:12458 mmu:12765 mmu:12766 mmu:12767 mmu:12768 mmu:12769 mmu:12770 mmu:12771 mmu:12772 mmu:12773 mmu:12774 mmu:12775 mmu:12776 mmu:12777 mmu:13051 mmu:227288 mmu:23832 mmu:80901 (CX3CR1, CCR8, CCR1, CCR3, XCR1, CCR10, CCR7, CXCR6, CCR4, CXCR4, CXCR3, CCR2, CCR6, CCR9, CXCR1, CXCR5) (PPrel;24;1; binding/association; ---)
74. mmu:109689 mmu:216869 (ARRB2, ARRB1) leads to Receptor internalization (dashed line; PPrel;34;38; activation; -->)
75. mmu:21844 mmu:24001 (TIAM1, TIAM2) leads to mmu:19353 mmu:19354 (RAC2, RAC1) (dashed line; PPrel;37;51; activation; -->)

Also drawn, without a connecting line: Jak-STAT signaling pathway; MAPK signaling pathway; 3',5'-Cyclic AMP; Phosphatidylinositol-3,4,5-trisphosphate; DOCK2; ELMO1; Leukocyte transendothelial migration; PARD3; PRKCZ

Members (167): CX3CR1, ARRB2, CXCL16, GNGT2, CCL27, CRKL, GNG4, CCL22, PIK3R1, VAV2, FOXO3, ADCY2, CCL17, GSK3B, PPBP, CRK, GNG10, PRKCB, GNAI2, RAC2, RAC1, JAK2, CDC42, RAF1, PREX1, CCL4, GNB5, PIK3R2, GNG5, CCR8, NFKB1, CHUK, CXCL11, PTK2, CSK, TIAM1, GNB3, PIK3R3, PLCB4, DOCK2, BRAF, CCR1, CCL15, CX3CL1, LYN, PRKACB, ADCY5, CCR3, XCR1, PXN, SHC1, CCR10, GNG11, PF4, JAK3, PAK1, WASL, CXCL5, BCAR1, GNG2, RASGRP2, STAT1, SHC3, PIK3CB, CCL1, PIK3CD, CCR7, GSK3A, GRK2, VAV1, STAT2, CCL11, GRK6, PLCB3, CXCL9, SHC2, PIK3R5, CXCR6, CXCL14, CCL8, GNAI3, STAT5B, CCR4, SHC4, GNG7, CXCR4, GNB1, MAPK1, PRKCZ, ITK, GRB2, PIK3CA, ROCK1, LOC505773, ROCK2, CCL21, RELA, SOS1, CXCR3, GNG12, GNG8, ADCY7, RAP1A, KRAS, XCL2, L2HGDH, PLCB2, AKT2, CCR2, CXCL12, CXCL3, NCF1, GNGT1, CXCL10, CCL24, GRK4, CCR6, LOC616364, AKT3, CCR9, PLCB1, IKBKB, HRAS, CCL28, PARD3, TIAM2, CCL2, AKT1, CXCR1, VAV3, NRAS, FGR, PTK2B, GNB4, WAS, CCL19, CCL25, MAPK3, ADCY3, GRK1, ADCY4, ADCY8, GNG13, RHOA, ELMO1, HCK, CXCL13, GNAI1, NFKBIA, STAT3, CXCR5, CCL26, ADCY9, MAP2K1, PRKCD, GNB2, CCL5, NFKBIB, GRK5, RAP1B, ARRB1, IKBKG, ADCY1, CCL20, GNG3, ADCY6, PIK3CG

Compounds: Calcium (KEGG Compound C00076), Phosphatidylinositol-3,4,5-trisphosphate (KEGG Compound C05981), D-myo-Inositol 1,4,5-trisphosphate (KEGG Compound C01245), 3',5'-Cyclic AMP (KEGG Compound C00575), Diacylglycerol (KEGG Compound C00165)

Linked pathways: Cytokine-cytokine receptor interaction
Diagram labels: Migration Chemotaxis Cellular shape changes Metestasis Degranulation ROS production
Notes on components:
- CX3CR1: Original kegg element: gene;1;mmu:12145 mmu:12458 mmu:12765 mmu:12766 mmu:12767 mmu:12768 mmu:12769 mmu:12770 mmu:12771 mmu:12772 mmu:12773 mmu:12774 mmu:12775 mmu:12776 mmu:12777 mmu:13051 mmu:227288 mmu:23832 mmu:80901
- ARRB2: Original kegg element: gene;24;mmu:109689 mmu:216869
- CXCL16: Original kegg element: gene;2;mmu:100039053 mmu:100039863 mmu:100504977 mmu:14825 mmu:15945 mmu:16963 mmu:17329 mmu:18829 mmu:20290 mmu:20292 mmu:20293 mmu:20295 mmu:20296 mmu:20297 mmu:20299 mmu:20300 mmu:20301 mmu:20302 mmu:20303 mmu:20304 mmu:20305 mmu:20306 mmu:20307 mmu:20308 mmu:20309 mmu:20310 mmu:20311 mmu:20312 mmu:20315 mmu:24047 mmu:541307 mmu:55985 mmu:56066 mmu:56221 mmu:56744 mmu:56838 mmu:57266 mmu:57349 mmu:65956 mmu:66102
- GNGT2: Original kegg element: gene;18;mmu:100042311 mmu:100043318 mmu:100043507 mmu:100503710 mmu:14688 mmu:14693 mmu:14695 mmu:14696 mmu:14697 mmu:14699 mmu:14700 mmu:14701 mmu:14702 mmu:14704 mmu:14706 mmu:14707 mmu:14708 mmu:14709 mmu:14710 mmu:436049 mmu:64337 mmu:66066
- CCL27: Original kegg element: gene;2;mmu:100039053 mmu:100039863 mmu:100504977 mmu:14825 mmu:15945 mmu:16963 mmu:17329 mmu:18829 mmu:20290 mmu:20292 mmu:20293 mmu:20295 mmu:20296 mmu:20297 mmu:20299 mmu:20300 mmu:20301 mmu:20302 mmu:20303 mmu:20304 mmu:20305 mmu:20306 mmu:20307 mmu:20308 mmu:20309 mmu:20310 mmu:20311 mmu:20312 mmu:20315 mmu:24047 mmu:541307 mmu:55985 mmu:56066 mmu:56221 mmu:56744 mmu:56838 mmu:57266 mmu:57349 mmu:65956 mmu:66102
- CRKL: Original kegg element: gene;22;mmu:12928 mmu:12929
- GNG4: Original kegg element: gene;18;mmu:100042311 mmu:100043318 mmu:100043507 mmu:100503710 mmu:14688 mmu:14693 mmu:14695 mmu:14696 mmu:14697 mmu:14699 mmu:14700 mmu:14701 mmu:14702 mmu:14704 mmu:14706 mmu:14707 mmu:14708 mmu:14709 mmu:14710 mmu:436049 mmu:64337 mmu:66066
- CCL22: Original kegg element: gene;2;mmu:100039053 mmu:100039863 mmu:100504977 mmu:14825 mmu:15945 mmu:16963 mmu:17329 mmu:18829 mmu:20290 mmu:20292 mmu:20293 mmu:20295 mmu:20296 mmu:20297 mmu:20299 mmu:20300 mmu:20301 mmu:20302 mmu:20303 mmu:20304 mmu:20305 mmu:20306 mmu:20307 mmu:20308 mmu:20309 mmu:20310 mmu:20311 mmu:20312 mmu:20315 mmu:24047 mmu:541307 mmu:55985 mmu:56066 mmu:56221 mmu:56744 mmu:56838 mmu:57266 mmu:57349 mmu:65956 mmu:66102
- PIK3R1: Original kegg element: gene;10;mmu:18706 mmu:18707 mmu:18708 mmu:18709 mmu:18710 mmu:30955 mmu:320207 mmu:74769
- VAV2: Original kegg element: gene;27;mmu:22324 mmu:22325 mmu:57257
- FOXO3: Original kegg element: gene;59;mmu:56484
- PRKACG: Original kegg element: gene;40;mmu:18747 mmu:18749 mmu:19108
- ADCY2: Original kegg element: gene;30;mmu:104110 mmu:104111 mmu:11512 mmu:11513 mmu:11514 mmu:11515 mmu:210044 mmu:224129 mmu:432530
- CCL17: Original kegg element: gene;2;mmu:100039053 mmu:100039863 mmu:100504977 mmu:14825 mmu:15945 mmu:16963 mmu:17329 mmu:18829 mmu:20290 mmu:20292 mmu:20293 mmu:20295 mmu:20296 mmu:20297 mmu:20299 mmu:20300 mmu:20301 mmu:20302 mmu:20303 mmu:20304 mmu:20305 mmu:20306 mmu:20307 mmu:20308 mmu:20309 mmu:20310 mmu:20311 mmu:20312 mmu:20315 mmu:24047 mmu:541307 mmu:55985 mmu:56066 mmu:56221 mmu:56744 mmu:56838 mmu:57266 mmu:57349 mmu:65956 mmu:66102
- GSK3B: Original kegg element: gene;60;mmu:56637 mmu:606496
- Gm11787: Original kegg element: gene;7;mmu:12988 mmu:14191 mmu:15162 mmu:17096 mmu:666513
- PPBP: Original kegg element: gene;2;mmu:100039053 mmu:100039863 mmu:100504977 mmu:14825 mmu:15945 mmu:16963 mmu:17329 mmu:18829 mmu:20290 mmu:20292 mmu:20293 mmu:20295 mmu:20296 mmu:20297 mmu:20299 mmu:20300 mmu:20301 mmu:20302 mmu:20303 mmu:20304 mmu:20305 mmu:20306 mmu:20307 mmu:20308 mmu:20309 mmu:20310 mmu:20311 mmu:20312 mmu:20315 mmu:24047 mmu:541307 mmu:55985 mmu:56066 mmu:56221 mmu:56744 mmu:56838 mmu:57266 mmu:57349 mmu:65956 mmu:66102
- CRK: Original kegg element: gene;22;mmu:12928 mmu:12929
- GNG10: Original kegg element: gene;18;mmu:100042311 mmu:100043318 mmu:100043507 mmu:100503710 mmu:14688 mmu:14693 mmu:14695 mmu:14696 mmu:14697 mmu:14699 mmu:14700 mmu:14701 mmu:14702 mmu:14704 mmu:14706 mmu:14707 mmu:14708 mmu:14709 mmu:14710 mmu:436049 mmu:64337 mmu:66066
- PRKCB: Original kegg element: gene;34;mmu:18751 mmu:18753
- GNAI2: Original kegg element: gene;17;mmu:14677 mmu:14678 mmu:14679
- RAC2: Original kegg element: gene;51;mmu:19353 mmu:19354
- RAC1: Original kegg element: gene;51;mmu:19353 mmu:19354
- JAK2: Original kegg element: gene;3;mmu:16452 mmu:16453
- CDC42: Original kegg element: gene;29;mmu:12540
- RAF1: Original kegg element: gene;48;mmu:109880 mmu:110157
- Gm5741: Original kegg element: gene;18;mmu:100042311 mmu:100043318 mmu:100043507 mmu:100503710 mmu:14688 mmu:14693 mmu:14695 mmu:14696 mmu:14697 mmu:14699 mmu:14700 mmu:14701 mmu:14702 mmu:14704 mmu:14706 mmu:14707 mmu:14708 mmu:14709 mmu:14710 mmu:436049 mmu:64337 mmu:66066
- PREX1: Original kegg element: gene;57;mmu:277360
- CCL4: Original kegg element: gene;2;mmu:100039053 mmu:100039863 mmu:100504977 mmu:14825 mmu:15945 mmu:16963 mmu:17329 mmu:18829 mmu:20290 mmu:20292 mmu:20293 mmu:20295 mmu:20296 mmu:20297 mmu:20299 mmu:20300 mmu:20301 mmu:20302 mmu:20303 mmu:20304 mmu:20305 mmu:20306 mmu:20307 mmu:20308 mmu:20309 mmu:20310 mmu:20311 mmu:20312 mmu:20315 mmu:24047 mmu:541307 mmu:55985 mmu:56066 mmu:56221 mmu:56744 mmu:56838 mmu:57266 mmu:57349 mmu:65956 mmu:66102
- GNB5: Original kegg element: gene;18;mmu:100042311 mmu:100043318 mmu:100043507 mmu:100503710 mmu:14688 mmu:14693 mmu:14695 mmu:14696 mmu:14697 mmu:14699 mmu:14700 mmu:14701 mmu:14702 mmu:14704 mmu:14706 mmu:14707 mmu:14708 mmu:14709 mmu:14710 mmu:436049 mmu:64337 mmu:66066
- PIK3R2: Original kegg element: gene;10;mmu:18706 mmu:18707 mmu:18708 mmu:18709 mmu:18710 mmu:30955 mmu:320207 mmu:74769
- GNG5: Original kegg element: gene;18;mmu:100042311 mmu:100043318 mmu:100043507 mmu:100503710 mmu:14688 mmu:14693 mmu:14695 mmu:14696 mmu:14697 mmu:14699 mmu:14700 mmu:14701 mmu:14702 mmu:14704 mmu:14706 mmu:14707 mmu:14708 mmu:14709 mmu:14710 mmu:436049 mmu:64337 mmu:66066
- CCR8: Original kegg element: gene;1;mmu:12145 mmu:12458 mmu:12765 mmu:12766 mmu:12767 mmu:12768 mmu:12769 mmu:12770 mmu:12771 mmu:12772 mmu:12773 mmu:12774 mmu:12775 mmu:12776 mmu:12777 mmu:13051 mmu:227288 mmu:23832 mmu:80901
- CCL7: Original kegg element: gene;2;mmu:100039053 mmu:100039863 mmu:100504977 mmu:14825 mmu:15945 mmu:16963 mmu:17329 mmu:18829 mmu:20290 mmu:20292 mmu:20293 mmu:20295 mmu:20296 mmu:20297 mmu:20299 mmu:20300 mmu:20301 mmu:20302 mmu:20303 mmu:20304 mmu:20305 mmu:20306 mmu:20307 mmu:20308 mmu:20309 mmu:20310 mmu:20311 mmu:20312 mmu:20315 mmu:24047 mmu:541307 mmu:55985 mmu:56066 mmu:56221 mmu:56744 mmu:56838 mmu:57266 mmu:57349 mmu:65956 mmu:66102
- NFKB1: Original kegg element: gene;53;mmu:18033 mmu:19697
- CHUK: Original kegg element: gene;54;mmu:12675 mmu:16150 mmu:16151
- MAPK signaling pathway: Original kegg element: map;56;path:mmu04010
- CXCL11: Original kegg element: gene;2;mmu:100039053 mmu:100039863 mmu:100504977 mmu:14825 mmu:15945 mmu:16963 mmu:17329 mmu:18829 mmu:20290 mmu:20292 mmu:20293 mmu:20295 mmu:20296 mmu:20297 mmu:20299 mmu:20300 mmu:20301 mmu:20302 mmu:20303 mmu:20304 mmu:20305 mmu:20306 mmu:20307 mmu:20308 mmu:20309 mmu:20310 mmu:20311 mmu:20312 mmu:20315 mmu:24047 mmu:541307 mmu:55985 mmu:56066 mmu:56221 mmu:56744 mmu:56838 mmu:57266 mmu:57349 mmu:65956 mmu:66102
- PTK2: Original kegg element: gene;6;mmu:14083
- CSK: Original kegg element: gene;7;mmu:12988 mmu:14191 mmu:15162 mmu:17096 mmu:666513
- TIAM1: Original kegg element: gene;37;mmu:21844 mmu:24001
- GNB3: Original kegg element: gene;18;mmu:100042311 mmu:100043318 mmu:100043507 mmu:100503710 mmu:14688 mmu:14693 mmu:14695 mmu:14696 mmu:14697 mmu:14699 mmu:14700 mmu:14701 mmu:14702 mmu:14704 mmu:14706 mmu:14707 mmu:14708 mmu:14709 mmu:14710 mmu:436049 mmu:64337 mmu:66066
- PIK3R3: Original kegg element: gene;10;mmu:18706 mmu:18707 mmu:18708 mmu:18709 mmu:18710 mmu:30955 mmu:320207 mmu:74769
- PLCB4: Original kegg element: gene;11;mmu:18795 mmu:18796 mmu:18797 mmu:18798
- DOCK2: Original kegg element: gene;50;mmu:94176
- BRAF: Original kegg element: gene;48;mmu:109880 mmu:110157
- CCR1: Original kegg element: gene;1;mmu:12145 mmu:12458 mmu:12765 mmu:12766 mmu:12767 mmu:12768 mmu:12769 mmu:12770 mmu:12771 mmu:12772 mmu:12773 mmu:12774 mmu:12775 mmu:12776 mmu:12777 mmu:13051 mmu:227288 mmu:23832 mmu:80901
- CCL15: Original kegg element: gene;2;mmu:100039053 mmu:100039863 mmu:100504977 mmu:14825 mmu:15945 mmu:16963 mmu:17329 mmu:18829 mmu:20290 mmu:20292 mmu:20293 mmu:20295 mmu:20296 mmu:20297 mmu:20299 mmu:20300 mmu:20301 mmu:20302 mmu:20303 mmu:20304 mmu:20305 mmu:20306 mmu:20307 mmu:20308 mmu:20309 mmu:20310 mmu:20311 mmu:20312 mmu:20315 mmu:24047 mmu:541307 mmu:55985 mmu:56066 mmu:56221 mmu:56744 mmu:56838 mmu:57266 mmu:57349 mmu:65956 mmu:66102
- CX3CL1: Original kegg element: gene;2;mmu:100039053 mmu:100039863 mmu:100504977 mmu:14825 mmu:15945 mmu:16963 mmu:17329 mmu:18829 mmu:20290 mmu:20292 mmu:20293 mmu:20295 mmu:20296 mmu:20297 mmu:20299 mmu:20300 mmu:20301 mmu:20302 mmu:20303 mmu:20304 mmu:20305 mmu:20306 mmu:20307 mmu:20308 mmu:20309 mmu:20310 mmu:20311 mmu:20312 mmu:20315 mmu:24047 mmu:541307 mmu:55985 mmu:56066 mmu:56221 mmu:56744 mmu:56838 mmu:57266 mmu:57349 mmu:65956 mmu:66102